Organism: Pisum sativum
Source: MapMan bin assignment (PLAZA 5.0)

Genes assigned to this bin (3):
- Psat2g022680
- Psat5g101240
- Psat5g110040

MapMan bin: Chromatin organisation > DNA methylation > RNA-directed DNA methylation (RdDM) pathway > siRNA-integrating factor (AGO)
Identifier: 12.5.1.13
Parent bin: Chromatin organisation > DNA methylation > RNA-directed DNA methylation (RdDM) pathway
